Fatty acid beta-oxidation in Lapillicoccus jejuensis

Class: Lipid metabolism. Proteins placed by automatic annotation (unreviewed entries).

Member: 3-hydroxyacyl-CoA dehydrogenase (EC 1.1.1.35). Genes: FB458_3531 (A0A542E557), FB458_3691 (A0A542E5E5)
  a (3S)-3-hydroxyacyl-CoA + NAD(+) = a 3-oxoacyl-CoA + NADH + H(+) [RHEA:22432]
